Fatty acid biosynthesis - Candidatus Endomicrobiellum trichonymphae Rs-D17 genomovar Ri2008
KEGG pathway rsd00061
Organism: Candidatus Endomicrobiellum trichonymphae Rs-D17 genomovar Ri2008 (Prokaryotes > Bacteria > Elusimicrobiota > Endomicrobiellum)
Genes are placed on KEGG's reference pathway by orthology. The organism may not use every step.
Only part of this genome's gene assignments is listed here.
Class: Metabolism > Lipid metabolism

Fatty acid biosynthesis, initiation (module M00082, complete in this genome)
1. Acetyl-CoA <=> Malonyl-CoA. ATP + Acetyl-CoA + HCO3- <=> ADP + Orthophosphate + Malonyl-CoA (R00742, EC 6.4.1.2). Catalysed by acetyl-CoA carboxylase, biotin carboxylase subunit: TGRD_186, TGRD_187; acetyl-CoA carboxylase carboxyl transferase subunit alpha: TGRD_282, TGRD_285; acetyl-CoA carboxylase carboxyl transferase subunit beta: TGRD_486, TGRD_492; acetyl-CoA carboxylase biotin carboxyl carrier protein: TGRD_168.
2. Malonyl-CoA => Malonyl-[acyl-carrier protein]. Malonyl-CoA + Acyl-carrier protein <=> CoA + Malonyl-[acyl-carrier protein] (R01626, EC 2.3.1.39). Catalysed by [acyl-carrier-protein] S-malonyltransferase: TGRD_593, TGRD_603.
3. From the substrate of step 1: Acetyl-CoA => Acetyl-[acyl-carrier protein]. Reaction R01624.
4. Acetyl-[acyl-carrier protein] + Malonyl-[acyl-carrier protein] => Acetoacetyl-[acp]. Acetyl-[acyl-carrier protein] + Malonyl-[acyl-carrier protein] <=> Acetoacetyl-[acp] + CO2 + Acyl-carrier protein (R04355, EC 2.3.1.179). Catalysed by 3-oxoacyl-[acyl-carrier-protein] synthase II: TGRD_557, TGRD_590, TGRD_600.
- Alternative to steps 3-4: Acetyl-CoA + Malonyl-[acyl-carrier protein] => Acetoacetyl-[acp]. Acetyl-CoA + Malonyl-[acyl-carrier protein] <=> Acetoacetyl-[acp] + CoA + CO2 (R10707, EC 2.3.1.180). Catalysed by 3-oxoacyl-[acyl-carrier-protein] synthase III: TGRD_594, TGRD_604.

Further reactions
- Acetoacetyl-[acp] <=> (3R)-3-Hydroxybutanoyl-[acyl-carrier protein]. (3R)-3-Hydroxybutanoyl-[acyl-carrier protein] + NADP+ <=> Acetoacetyl-[acp] + NADPH + H+ (R04533, EC 1.1.1.100). Catalysed by 3-oxoacyl-[acyl-carrier protein] reductase: TGRD_556, TGRD_592, TGRD_602.
- (3R)-3-Hydroxybutanoyl-[acyl-carrier protein] <=> But-2-enoyl-[acyl-carrier protein]. (3R)-3-Hydroxybutanoyl-[acyl-carrier protein] <=> But-2-enoyl-[acyl-carrier protein] + H2O (R04428, EC 4.2.1.59). Catalysed by 3-hydroxyacyl-[acyl-carrier-protein] dehydratase: TGRD_609.
- Butyryl-[acp] + Malonyl-[acyl-carrier protein] => 3-Oxohexanoyl-[acp]. Butyryl-[acp] + Malonyl-[acyl-carrier protein] <=> 3-Oxohexanoyl-[acp] + CO2 + Acyl-carrier protein (R04952, EC 2.3.1.179). Catalysed by 3-oxoacyl-[acyl-carrier-protein] synthase II: TGRD_557, TGRD_590, TGRD_600.
- 3-Oxohexanoyl-[acp] <=> (3R)-3-Hydroxyhexanoyl-[acyl-carrier protein]. (3R)-3-Hydroxyhexanoyl-[acyl-carrier protein] + NADP+ <=> 3-Oxohexanoyl-[acp] + NADPH + H+ (R04953, EC 1.1.1.100). Catalysed by 3-oxoacyl-[acyl-carrier protein] reductase: TGRD_556, TGRD_592, TGRD_602.
- (3R)-3-Hydroxyhexanoyl-[acyl-carrier protein] <=> trans-Hex-2-enoyl-[acp]. (3R)-3-Hydroxyhexanoyl-[acyl-carrier protein] <=> trans-Hex-2-enoyl-[acp] + H2O (R04954, EC 4.2.1.59). Catalysed by 3-hydroxyacyl-[acyl-carrier-protein] dehydratase: TGRD_609.
- Hexanoyl-[acp] + Malonyl-[acyl-carrier protein] => 3-Oxooctanoyl-[acp]. Hexanoyl-[acp] + Malonyl-[acyl-carrier protein] <=> 3-Oxooctanoyl-[acp] + CO2 + Acyl-carrier protein (R04957, EC 2.3.1.179). Catalysed by 3-oxoacyl-[acyl-carrier-protein] synthase II: TGRD_557, TGRD_590, TGRD_600.
- 3-Oxooctanoyl-[acp] <=> (3R)-3-Hydroxyoctanoyl-[acyl-carrier protein]. (3R)-3-Hydroxyoctanoyl-[acyl-carrier protein] + NADP+ <=> 3-Oxooctanoyl-[acp] + NADPH + H+ (R04536, EC 1.1.1.100). Catalysed by 3-oxoacyl-[acyl-carrier protein] reductase: TGRD_556, TGRD_592, TGRD_602.
- (3R)-3-Hydroxyoctanoyl-[acyl-carrier protein] <=> trans-Oct-2-enoyl-[acp]. (3R)-3-Hydroxyoctanoyl-[acyl-carrier protein] <=> trans-Oct-2-enoyl-[acp] + H2O (R04537, EC 4.2.1.59). Catalysed by 3-hydroxyacyl-[acyl-carrier-protein] dehydratase: TGRD_609.
- Octanoyl-[acp] + Malonyl-[acyl-carrier protein] => 3-Oxodecanoyl-[acp]. Octanoyl-[acp] + Malonyl-[acyl-carrier protein] <=> 3-Oxodecanoyl-[acp] + CO2 + Acyl-carrier protein (R04960, EC 2.3.1.179). Catalysed by 3-oxoacyl-[acyl-carrier-protein] synthase II: TGRD_557, TGRD_590, TGRD_600.
- 3-Oxodecanoyl-[acp] <=> (3R)-3-Hydroxydecanoyl-[acyl-carrier protein]. (3R)-3-Hydroxydecanoyl-[acyl-carrier protein] + NADP+ <=> 3-Oxodecanoyl-[acp] + NADPH (R04534, EC 1.1.1.100). Catalysed by 3-oxoacyl-[acyl-carrier protein] reductase: TGRD_556, TGRD_592, TGRD_602.
- (3R)-3-Hydroxydecanoyl-[acyl-carrier protein] <=> trans-Dec-2-enoyl-[acp]. (3R)-3-Hydroxydecanoyl-[acyl-carrier protein] <=> trans-Dec-2-enoyl-[acp] + H2O (R04535, EC 4.2.1.59). Catalysed by 3-hydroxyacyl-[acyl-carrier-protein] dehydratase: TGRD_609.
- Decanoyl-[acp] + Malonyl-[acyl-carrier protein] => 3-Oxododecanoyl-[acp]. Decanoyl-[acp] + Malonyl-[acyl-carrier protein] <=> 3-Oxododecanoyl-[acp] + CO2 + Acyl-carrier protein (R04963, EC 2.3.1.179). Catalysed by 3-oxoacyl-[acyl-carrier-protein] synthase II: TGRD_557, TGRD_590, TGRD_600.
- 3-Oxododecanoyl-[acp] <=> (3R)-3-Hydroxydodecanoyl-[acyl-carrier protein]. (3R)-3-Hydroxydodecanoyl-[acyl-carrier protein] + NADP+ <=> 3-Oxododecanoyl-[acp] + NADPH + H+ (R04964, EC 1.1.1.100). Catalysed by 3-oxoacyl-[acyl-carrier protein] reductase: TGRD_556, TGRD_592, TGRD_602.
- (3R)-3-Hydroxydodecanoyl-[acyl-carrier protein] <=> trans-Dodec-2-enoyl-[acp]. (3R)-3-Hydroxydodecanoyl-[acyl-carrier protein] <=> trans-Dodec-2-enoyl-[acp] + H2O (R04965, EC 4.2.1.59). Catalysed by 3-hydroxyacyl-[acyl-carrier-protein] dehydratase: TGRD_609.
- Dodecanoyl-[acyl-carrier protein] + Malonyl-[acyl-carrier protein] => 3-Oxotetradecanoyl-[acp]. Dodecanoyl-[acyl-carrier protein] + Malonyl-[acyl-carrier protein] <=> 3-Oxotetradecanoyl-[acp] + CO2 + Acyl-carrier protein (R04726, EC 2.3.1.179). Catalysed by 3-oxoacyl-[acyl-carrier-protein] synthase II: TGRD_557, TGRD_590, TGRD_600.
- 3-Oxotetradecanoyl-[acp] <=> (3R)-3-Hydroxytetradecanoyl-[acyl-carrier protein]. (3R)-3-Hydroxytetradecanoyl-[acyl-carrier protein] + NADP+ <=> 3-Oxotetradecanoyl-[acp] + NADPH + H+ (R04566, EC 1.1.1.100). Catalysed by 3-oxoacyl-[acyl-carrier protein] reductase: TGRD_556, TGRD_592, TGRD_602.
- (3R)-3-Hydroxytetradecanoyl-[acyl-carrier protein] <=> trans-Tetradec-2-enoyl-[acp]. (3R)-3-Hydroxytetradecanoyl-[acyl-carrier protein] <=> trans-Tetradec-2-enoyl-[acp] + H2O (R04568, EC 4.2.1.59). Catalysed by 3-hydroxyacyl-[acyl-carrier-protein] dehydratase: TGRD_609.
- Tetradecanoyl-[acp] + Malonyl-[acyl-carrier protein] => 3-Oxohexadecanoyl-[acp]. Tetradecanoyl-[acp] + Malonyl-[acyl-carrier protein] <=> 3-Oxohexadecanoyl-[acp] + CO2 + Acyl-carrier protein (R04968, EC 2.3.1.179). Catalysed by 3-oxoacyl-[acyl-carrier-protein] synthase II: TGRD_557, TGRD_590, TGRD_600.
- 3-Oxohexadecanoyl-[acp] <=> (3R)-3-Hydroxypalmitoyl-[acyl-carrier protein]. (3R)-3-Hydroxypalmitoyl-[acyl-carrier protein] + NADP+ <=> 3-Oxohexadecanoyl-[acp] + NADPH + H+ (R04543, EC 1.1.1.100). Catalysed by 3-oxoacyl-[acyl-carrier protein] reductase: TGRD_556, TGRD_592, TGRD_602.
- (3R)-3-Hydroxypalmitoyl-[acyl-carrier protein] <=> trans-Hexadec-2-enoyl-[acp]. (3R)-3-Hydroxypalmitoyl-[acyl-carrier protein] <=> trans-Hexadec-2-enoyl-[acp] + H2O (R04544, EC 4.2.1.59). Catalysed by 3-hydroxyacyl-[acyl-carrier-protein] dehydratase: TGRD_609.
- Acyl-[acyl-carrier protein] + Malonyl-[acyl-carrier protein] => 3-Oxoacyl-[acyl-carrier protein]. Acyl-[acyl-carrier protein] + Malonyl-[acyl-carrier protein] <=> 3-Oxoacyl-[acyl-carrier protein] + CO2 + Acyl-carrier protein (R02768, EC 2.3.1.179). Catalysed by 3-oxoacyl-[acyl-carrier-protein] synthase II: TGRD_557, TGRD_590, TGRD_600.
- 3-Oxoacyl-[acyl-carrier protein] <=> (3R)-3-Hydroxyacyl-[acyl-carrier protein]. (3R)-3-Hydroxyacyl-[acyl-carrier protein] + NADP+ <=> 3-Oxoacyl-[acyl-carrier protein] + NADPH + H+ (R02767, EC 1.1.1.100). Catalysed by 3-oxoacyl-[acyl-carrier protein] reductase: TGRD_556, TGRD_592, TGRD_602.
- (3R)-3-Hydroxyacyl-[acyl-carrier protein] <=> trans-2,3-Dehydroacyl-[acyl-carrier protein]. (3R)-3-Hydroxyacyl-[acyl-carrier protein] <=> trans-2,3-Dehydroacyl-[acyl-carrier protein] + H2O (R10208, EC 4.2.1.59). Catalysed by 3-hydroxyacyl-[acyl-carrier-protein] dehydratase: TGRD_609.
- Hexadecanoyl-[acp] + Malonyl-[acyl-carrier protein] => 3-Oxostearoyl-[acp]. Hexadecanoyl-[acp] + Malonyl-[acyl-carrier protein] <=> 3-Oxostearoyl-[acp] + Acyl-carrier protein + CO2 (R07762, EC 2.3.1.179). Catalysed by 3-oxoacyl-[acyl-carrier-protein] synthase II: TGRD_557, TGRD_590, TGRD_600.
- 3-Oxostearoyl-[acp] <=> (3R)-3-Hydroxyoctadecanoyl-[acyl-carrier protein]. 3-Oxostearoyl-[acp] + NADPH + H+ <=> (3R)-3-Hydroxyoctadecanoyl-[acyl-carrier protein] + NADP+ (R07763, EC 1.1.1.100). Catalysed by 3-oxoacyl-[acyl-carrier protein] reductase: TGRD_556, TGRD_592, TGRD_602.
- (3R)-3-Hydroxyoctadecanoyl-[acyl-carrier protein] <=> (2E)-Octadecenoyl-[acp]. (3R)-3-Hydroxyoctadecanoyl-[acyl-carrier protein] <=> (2E)-Octadecenoyl-[acp] + H2O (R07764, EC 2.3.1.-, 4.2.1.-). Catalysed by 3-hydroxyacyl-[acyl-carrier-protein] dehydratase: TGRD_609.

Modules complete in this genome
- Fatty acid biosynthesis, initiation (M00082)
